One subsystem of AGORA2 Clostridium hylemonae DSM 15053, a genome-scale metabolic model of Clostridium hylemonae DSM 15053, version 2.01: 4 reactions and 7 genes.

reaction | equation | compartment | EC | gene rule | PMID
GTP diphosphokinase | ATP + GTP → AMP + Guanosine 3-diphosphate 5-triphosphate + proton | cytosol | 2.7.6.5 | 553973.6.peg.1048 or 553973.6.peg.315 or 553973.6.peg.3570 or 553973.6.peg.795 | -
5-Nucleotidase (dTMP) | Water + NMN → hydrogenphosphate + N-Ribosylnicotinamide | cytosol | 3.1.3.35, 3.1.3.5, 3.1.3.89 | 553973.6.peg.1273 or 553973.6.peg.80 | -
Riboflavin Kinase | ATP + Riboflavin → ADP + FMN + proton | cytosol | 2.7.1.26 | 553973.6.2169_17_19.peg | -
FMN Adenylyltransferase | ATP + FMN + proton → Flavin adenine dinucleotide oxidized + Diphosphate | cytosol | 2.7.7.2 | 553973.6.2169_17_19.peg | -

Genes: 553973.6.2169_17_19.peg, 553973.6.peg.1048, 553973.6.peg.315, 553973.6.peg.3570, 553973.6.peg.795, 553973.6.peg.1273, 553973.6.peg.80

Subsystem: Vitamin B2 metabolism